MapMan bin: Coenzyme metabolism > iron-sulfur cluster assembly machinery > mitochondrial ISC system > transfer phase > assembly factor (IBA57)
Species: Ananas comosus
Database: MapMan bin assignment (PLAZA 5.0)
Identifier: 7.11.2.2.4
Parent bin: Coenzyme metabolism > iron-sulfur cluster assembly machinery > mitochondrial ISC system > transfer phase

Genes assigned to this bin (3):
- Aco023993
- Aco023994
- LOC109713862 (putative transferase At4g12130, mitochondrial)
